Organism: Mus musculus (translated from human by orthology)
Evidence: text mining, prediction, high-throughput screens or automatic expansion of pathway diagrams; not curated as such by hand

Text-mined or predicted regulation:
1. Transcription factors without a cited paper, each regulates transcription of [this gene product]: Egr1, Fos, Stat1 [PAZAR, DoRothEA confidence D]; Hes1, Zfp644 [ReMap, DoRothEA confidence D]

Target: Gabra3
Identifier: P26049
Protein name: Gamma-aminobutyric acid receptor subunit alpha-3